Organism: Pseudoduganella namucuonensis. Proteins placed by automatic annotation (unreviewed entries).

Sub-pathway: FAD from FMN
Step 1 of 1: FAD synthase (EC 2.7.7.2); riboflavin kinase (EC 2.7.1.26). Genes: SAMN05216552_103557 (A0A1I7LQT3)
  FMN + ATP + H(+) = FAD + diphosphate [RHEA:17237]
  riboflavin + ATP = FMN + ADP + H(+) [RHEA:14357]

Pathway: FAD biosynthesis (cofactor biosynthesis) in Pseudoduganella namucuonensis.
